Pyrimidine metabolism in Micromonospora sediminicola DSM 45794
Subsystem of EMBL GEMs Micromonospora sediminicola DSM 45794, a genome-scale metabolic model of Micromonospora sediminicola DSM 45794. It holds 3 reactions and 2 genes.
The model file names no subsystems; reactions are grouped by the subsystem or pathway that their identifiers have in BiGG, VMH, KEGG or MetaCyc, so a group may be only a fragment of its pathway.

1. DCTP deaminase (DCTPD2), EC 3.5.4.13
   CTP + H+ + H2O -> Ammonium + UTP  (cytosol)
   Genes: WP_091566035.1

2. ITP:cytidine 5'-phosphotransferase (ITCY), EC 2.7.1.48
   Cytidine + ITP -> CMP + H+ + IDP  (cytosol)
   Genes: WP_091570699.1

3. Uridine kinase (ITP:Uridine) (URIK3), EC 2.7.1.48
   ITP + Uridine -> H+ + IDP + UMP  (cytosol)
   Genes: WP_091570699.1